Pathway: Peptidoglycan biosynthesis - Aureibaculum algae
KEGG pathway fbe00550
Organism: Aureibaculum algae (Prokaryotes > Bacteria > Bacteroidota > Aureibaculum)
Genes are placed on KEGG's reference pathway by orthology. The organism may not use every step.
Class: Metabolism > Glycan biosynthesis and metabolism

[Reactions]
- UDP-N-acetyl-alpha-D-glucosamine => UDP-N-acetyl-3-(1-carboxyvinyl)-D-glucosamine. Phosphoenolpyruvate + UDP-N-acetyl-alpha-D-glucosamine <=> UDP-N-acetyl-3-(1-carboxyvinyl)-D-glucosamine + Orthophosphate (R00660, EC 2.5.1.7). Catalysed by UDP-N-acetylglucosamine 1-carboxyvinyltransferase: murA (FF125_12960).
- UDP-N-acetyl-3-(1-carboxyvinyl)-D-glucosamine => UDP-N-acetylmuramate. UDP-N-acetylmuramate + NAD+ <=> UDP-N-acetyl-3-(1-carboxyvinyl)-D-glucosamine + NADH + H+ (R03191, EC 1.3.1.98). Catalysed by UDP-N-acetylmuramate dehydrogenase: murB (FF125_06330).
- UDP-N-acetylmuramate => UDP-N-acetylmuramoyl-L-alanine. ATP + UDP-N-acetylmuramate + L-Alanine <=> ADP + Orthophosphate + UDP-N-acetylmuramoyl-L-alanine (R03193, EC 6.3.2.8). Catalysed by UDP-N-acetylmuramate--alanine ligase: FF125_03755.
- UDP-N-acetylmuramoyl-L-alanine => UDP-N-acetylmuramoyl-L-alanyl-D-glutamate. ATP + UDP-N-acetylmuramoyl-L-alanine + D-Glutamate <=> ADP + Orthophosphate + UDP-N-acetylmuramoyl-L-alanyl-D-glutamate (R02783, EC 6.3.2.9). Catalysed by UDP-N-acetylmuramoylalanine--D-glutamate ligase: murD (FF125_03740).
- UDP-N-acetylmuramoyl-L-alanyl-gamma-D-glutamyl-L-lysine + D-Alanyl-D-alanine => UDPMurNAc(oyl-L-Ala-D-gamma-Glu-L-Lys-D-Ala-D-Ala). ATP + UDP-N-acetylmuramoyl-L-alanyl-gamma-D-glutamyl-L-lysine + D-Alanyl-D-alanine <=> ADP + Orthophosphate + UDPMurNAc(oyl-L-Ala-D-gamma-Glu-L-Lys-D-Ala-D-Ala) (R04573, EC 6.3.2.10). Catalysed by UDP-N-acetylmuramoyl-tripeptide--D-alanyl-D-alanine ligase: murF (FF125_15880).
- UDPMurNAc(oyl-L-Ala-D-gamma-Glu-L-Lys-D-Ala-D-Ala) + di-trans,poly-cis-Undecaprenyl phosphate => MurAc(oyl-L-Ala-D-gamma-Glu-L-Lys-D-Ala-D-Ala)-diphospho-undecaprenol. UDPMurNAc(oyl-L-Ala-D-gamma-Glu-L-Lys-D-Ala-D-Ala) + di-trans,poly-cis-Undecaprenyl phosphate <=> UMP + MurAc(oyl-L-Ala-D-gamma-Glu-L-Lys-D-Ala-D-Ala)-diphospho-undecaprenol (R05629, EC 2.7.8.13). Catalysed by phospho-N-acetylmuramoyl-pentapeptide-transferase: FF125_03735.
- MurAc(oyl-L-Ala-D-gamma-Glu-L-Lys-D-Ala-D-Ala)-diphospho-undecaprenol => Undecaprenyl-diphospho-N-acetylmuramoyl-(N-acetylglucosamine)-L-alanyl-gamma-D-glutamyl-L-lysyl-D-alanyl-D-alanine. MurAc(oyl-L-Ala-D-gamma-Glu-L-Lys-D-Ala-D-Ala)-diphospho-undecaprenol + UDP-N-acetyl-alpha-D-glucosamine <=> Undecaprenyl-diphospho-N-acetylmuramoyl-(N-acetylglucosamine)-L-alanyl-gamma-D-glutamyl-L-lysyl-D-alanyl-D-alanine + UDP (R05662, EC 2.4.1.227). Catalysed by UDP-N-acetylglucosamine--N-acetylmuramyl-(pentapeptide) pyrophosphoryl-undecaprenol N-acetylglucosamine transferase: murG (FF125_03750).
- UDP-N-acetylmuramoyl-L-alanyl-D-glutamate => UDP-N-acetylmuramoyl-L-alanyl-gamma-D-glutamyl-meso-2,6-diaminopimelate. ATP + UDP-N-acetylmuramoyl-L-alanyl-D-glutamate + meso-2,6-Diaminoheptanedioate <=> ADP + Orthophosphate + UDP-N-acetylmuramoyl-L-alanyl-gamma-D-glutamyl-meso-2,6-diaminopimelate (R02788, EC 6.3.2.13). Catalysed by UDP-N-acetylmuramoyl-L-alanyl-D-glutamate--2,6-diaminopimelate ligase: FF125_03730.
- UDP-N-acetylmuramoyl-L-alanyl-gamma-D-glutamyl-meso-2,6-diaminopimelate + D-Alanyl-D-alanine => UDP-N-acetylmuramoyl-L-alanyl-D-glutamyl-6-carboxy-L-lysyl-D-alanyl-D-alanine. ATP + UDP-N-acetylmuramoyl-L-alanyl-gamma-D-glutamyl-meso-2,6-diaminopimelate + D-Alanyl-D-alanine <=> ADP + Orthophosphate + UDP-N-acetylmuramoyl-L-alanyl-D-glutamyl-6-carboxy-L-lysyl-D-alanyl-D-alanine (R04617, EC 6.3.2.10). Catalysed by UDP-N-acetylmuramoyl-tripeptide--D-alanyl-D-alanine ligase: murF.
- UDP-N-acetylmuramoyl-L-alanyl-D-glutamyl-6-carboxy-L-lysyl-D-alanyl-D-alanine + di-trans,poly-cis-Undecaprenyl phosphate => Undecaprenyl-diphospho-N-acetylmuramoyl-L-alanyl-D-glutamyl-meso-2,6-diaminopimeloyl-D-alanyl-D-alanine. UDP-N-acetylmuramoyl-L-alanyl-D-glutamyl-6-carboxy-L-lysyl-D-alanyl-D-alanine + di-trans,poly-cis-Undecaprenyl phosphate <=> UMP + Undecaprenyl-diphospho-N-acetylmuramoyl-L-alanyl-D-glutamyl-meso-2,6-diaminopimeloyl-D-alanyl-D-alanine (R05630, EC 2.7.8.13). Catalysed by phospho-N-acetylmuramoyl-pentapeptide-transferase: FF125_03735.
- Undecaprenyl-diphospho-N-acetylmuramoyl-L-alanyl-D-glutamyl-meso-2,6-diaminopimeloyl-D-alanyl-D-alanine => Undecaprenyl-diphospho-N-acetylmuramoyl-(N-acetylglucosamine)-L-alanyl-D-glutamyl-meso-2,6-diaminopimeloyl-D-alanyl-D-alanine. Undecaprenyl-diphospho-N-acetylmuramoyl-L-alanyl-D-glutamyl-meso-2,6-diaminopimeloyl-D-alanyl-D-alanine + UDP-N-acetyl-alpha-D-glucosamine <=> Undecaprenyl-diphospho-N-acetylmuramoyl-(N-acetylglucosamine)-L-alanyl-D-glutamyl-meso-2,6-diaminopimeloyl-D-alanyl-D-alanine + UDP (R05032, EC 2.4.1.227). Catalysed by UDP-N-acetylglucosamine--N-acetylmuramyl-(pentapeptide) pyrophosphoryl-undecaprenol N-acetylglucosamine transferase: murG.
- UDP-N-acetyl-3-(1-carboxyvinyl)-D-glucosamine => UDP-N-acetylmuramate. UDP-N-acetylmuramate + NADP+ <=> UDP-N-acetyl-3-(1-carboxyvinyl)-D-glucosamine + NADPH + H+ (R03192, EC 1.3.1.98). Catalysed by UDP-N-acetylmuramate dehydrogenase: murB.
- D-Alanine <=> D-Alanyl-D-alanine. ATP + 2 D-Alanine <=> ADP + Orthophosphate + D-Alanyl-D-alanine (R01150, EC 6.3.2.4). Catalysed by D-alanine-D-alanine ligase: FF125_06690.
- trans,trans-Farnesyl diphosphate => di-trans,poly-cis-Undecaprenyl diphosphate. trans,trans-Farnesyl diphosphate + 8 Isopentenyl diphosphate <=> di-trans,poly-cis-Undecaprenyl diphosphate + 8 Diphosphate (R06447, EC 2.5.1.31). Catalysed by undecaprenyl diphosphate synthase: FF125_03150.
- di-trans,poly-cis-Undecaprenyl diphosphate => di-trans,poly-cis-Undecaprenyl phosphate. di-trans,poly-cis-Undecaprenyl diphosphate + H2O <=> di-trans,poly-cis-Undecaprenyl phosphate + Orthophosphate (R05627, EC 3.6.1.27). Catalysed by undecaprenyl-diphosphatase: FF125_19360.

[Other genes on the map]
- FF125_00820: penicillin-binding protein [K05366; EC 2.4.99.28, 3.4.16.4]
- FF125_15985: penicillin-binding protein [K05366; EC 2.4.99.28, 3.4.16.4]
- pbpC (FF125_21740): penicillin-binding protein 1C [K05367; EC 2.4.99.28]
- FF125_03745: cell division protein FtsW [K03588; EC 2.4.99.28]
- FF125_05075: rod shape-determining protein RodA [K05837; EC 2.4.99.28]
- mrdA (FF125_05070): penicillin-binding protein 2 [K05515; EC 3.4.16.4]
- FF125_03725: PASTA domain-containing protein [K03587; EC 3.4.16.4]
- FF125_10230: hypothetical protein [K07259; EC 3.4.16.4, 3.4.21.-]
- FF125_10480: serine hydrolase [K21469; EC 3.4.16.4]
- FF125_13740: hypothetical protein [K21469; EC 3.4.16.4]
